Or2a57
Organism: Rattus norvegicus (translated from human by orthology)
Identifier: D3ZFA4

Regulation collected from pathway and interaction resources:
- E2f4 regulates transcription of Or2a57 [HTRIdb; PMID 17531812]